Fatty Acid Metabolism in Rudaea cellulosilytica DSM 22992
Subsystem of EMBL GEMs Rudaea cellulosilytica DSM 22992, a genome-scale metabolic model of Rudaea cellulosilytica DSM 22992. It holds 3 reactions and 1 gene.
The model file names no subsystems; reactions are grouped by the subsystem or pathway that their identifiers have in BiGG, VMH, KEGG or MetaCyc, so a group may be only a fragment of its pathway.

- H2O + Phosphatidyl 1D myo inositol → 1,2-Diacyl-sn-glycerol (dihexadecanoyl, n-C16:0) + H+ + 1D-myo-Inositol 1-phosphate in the cytosol. PLCD, encoded by WP_018971733.1.
- H2O + Phosphatidylethanolamine (dihexadecanoyl, n-C16:0) → 2-Acyl-sn-glycero-3-phosphoethanolamine (n-C16:0) + H+ + Hexadecanoate (n-C16:0) in the cytosol. PLIPA1E160 (EC 3.1.1.32), no gene assigned.
- H2O + Phosphatidylethanolamine (dioctadecanoyl, n-C18:0) → 2-Acyl-sn-glycero-3-phosphoethanolamine (n-C18:0) + H+ + Octadecanoate (n-C18:0) in the cytosol. PLIPA1E180 (EC 3.1.1.32), no gene assigned.